Ubiquinone biosynthesis in Georhizobium profundi

Class: Cofactor biosynthesis. Proteins placed by automatic annotation (unreviewed entries).

Member: 4-hydroxybenzoate polyprenyltransferase (EC 2.5.1.39). Genes: ubiA (D5400_17455, A0A3S9B7E1)
  all-trans-octaprenyl diphosphate + 4-hydroxybenzoate = 4-hydroxy-3-(all-trans-octaprenyl)benzoate + diphosphate [RHEA:27782]
Member: 2-methoxy-6-polyprenyl-1,4-benzoquinol methylase (EC 2.1.1.201); demethylmenaquinone methyltransferase (EC 2.1.1.163). Genes: ubiE (D5400_21180, A0A3Q8XRG0)
  a 2-methoxy-6-(all-trans-polyprenyl)benzene-1,4-diol + S-adenosyl-L-methionine = a 5-methoxy-2-methyl-3-(all-trans-polyprenyl)benzene-1,4-diol + S-adenosyl-L-homocysteine + H(+) [RHEA:28286]
  a 2-demethylmenaquinol + S-adenosyl-L-methionine = a menaquinol + S-adenosyl-L-homocysteine + H(+) [RHEA:42640]
Member: 3-demethylubiquinol 3-O-methyltransferase (EC 2.1.1.64); 2-polyprenyl-6-hydroxyphenol methylase (EC 2.1.1.222). Genes: ubiG (D5400_20745, A0A3Q8XTM2)
  a 3-demethylubiquinol + S-adenosyl-L-methionine = a ubiquinol + S-adenosyl-L-homocysteine + H(+) [RHEA:44380]
  a 3-(all-trans-polyprenyl)benzene-1,2-diol + S-adenosyl-L-methionine = a 2-methoxy-6-(all-trans-polyprenyl)phenol + S-adenosyl-L-homocysteine + H(+) [RHEA:31411]
Other members. Genes: D5400_02795 (A0A3Q8XLF8), D5400_11455 (A0A3Q8XNU3), ubiB (D5400_21175, A0A3S9B905)
